Organism: Populus trichocarpa
Source: PlantRegMap
Method: promoter motif matches that lie in conserved elements or pass the FunTFBS conservation filter

Targets with a functional binding site (FunTFBS) (16):
Potri.001G054700, Potri.001G083300, Potri.001G140200, Potri.001G453000, Potri.002G015300, Potri.002G138800, Potri.003G172100, Potri.005G173800, Potri.005G232300, Potri.006G264800, Potri.007G117900, Potri.007G118000, Potri.010G005300, Potri.010G183400, Potri.014G004300, Potri.T155500

Targets with a motif in a conserved element (71):
Potri.004G059800, Potri.018G133300, Potri.004G059700, Potri.003G065000, Potri.010G101500, Potri.001G047800, Potri.012G021100, Potri.008G165600, Potri.014G077700, Potri.T090700, Potri.009G150000, Potri.011G074500, Potri.007G146100, Potri.002G233800, Potri.010G245700, Potri.008G146400, Potri.001G157500, Potri.002G211300, Potri.001G043100, Potri.012G076200, Potri.003G072300, Potri.002G023900, Potri.003G137400, Potri.006G072300, Potri.010G242300,
Potri.017G044500, Potri.009G053500, Potri.009G164300, Potri.003G180400, Potri.011G074400, Potri.008G038200, Potri.017G007700, Potri.007G136300, Potri.015G078200, Potri.007G136100, Potri.004G189200, Potri.008G140000, Potri.002G095500, Potri.006G138700, Potri.002G014700, Potri.007G145200, Potri.019G056600, Potri.008G018100, Potri.001G104300, Potri.013G054900, Potri.014G095500, Potri.007G041400, Potri.014G050000, Potri.006G040300, Potri.004G135400,
Potri.002G124100, Potri.008G038000, Potri.008G042600, Potri.013G046100, Potri.019G072900, Potri.008G209300, Potri.001G021300, Potri.008G081800, Potri.012G021200, Potri.006G100400, Potri.011G071500, Potri.010G197400, Potri.004G187500, Potri.015G070800, Potri.013G036900, Potri.002G020200, Potri.007G041500, Potri.010G032900, Potri.013G139000, Potri.016G067700, Potri.013G065300

Regulon: Potri.013G060200 targets
